Pathway: Arginine biosynthesis - Legionella pneumophila Corby
KEGG pathway lpc00220
Organism: Legionella pneumophila Corby (Prokaryotes > Bacteria > other Gammaproteobacteria > Legionella)
Genes are placed on KEGG's reference pathway by orthology. The organism may not use every step.
Class: Metabolism > Amino acid metabolism

Arginine biosynthesis, ornithine => arginine (module M00844, complete in this genome)
1. Carbamoyl phosphate + L-Ornithine => L-Citrulline. Carbamoyl phosphate + L-Ornithine <=> Orthophosphate + L-Citrulline (R01398, EC 2.1.3.3). Catalysed by ornithine carbamoyltransferase: argF (LPC_2850).
2. L-Citrulline + L-Aspartate => N-(L-Arginino)succinate. ATP + L-Citrulline + L-Aspartate <=> AMP + Diphosphate + N-(L-Arginino)succinate (R01954, EC 6.3.4.5). Catalysed by argininosuccinate synthase: argG (LPC_2852).
3. N-(L-Arginino)succinate => L-Arginine + Fumarate. N-(L-Arginino)succinate <=> Fumarate + L-Arginine (R01086, EC 4.3.2.1). Catalysed by argininosuccinate lyase: argH (LPC_2851).

Ornithine-ammonia cycle (module M00978, partly present)
1. Ammonia => L-Glutamine. ATP + L-Glutamate + Ammonia <=> ADP + Orthophosphate + L-Glutamine (R00253, EC 6.3.1.2). Catalysed by glutamine synthetase: glnA (LPC_0780), LPC_1721.
2. L-Glutamine => Carbamoyl phosphate. 2 ATP + L-Glutamine + HCO3- + H2O <=> 2 ADP + Orthophosphate + L-Glutamate + Carbamoyl phosphate (R00575, EC 6.3.5.5). Catalysed by carbamoyl-phosphate synthase large subunit: carB (LPC_0516); carbamoyl-phosphate synthase small subunit: carA (LPC_1507).
3. Carbamoyl phosphate => L-Citrulline. Reaction R01398 (argF), as in step 1 of module M00844.
4. L-Citrulline => N-(L-Arginino)succinate. Reaction R01954 (argG), as in step 2 of module M00844.
5. N-(L-Arginino)succinate => L-Arginine. Reaction R01086 (argH), as in step 3 of module M00844.
6. L-Arginine => CO2 + Ammonia. Reaction R13308. No gene is listed for this step.

Arginine biosynthesis, glutamate => acetylcitrulline => arginine (module M00845, partly present)
1. L-Glutamate => N-Acetyl-L-glutamate. Reaction R00259. No gene is listed for this step.
2. N-Acetyl-L-glutamate => N-Acetyl-L-glutamate 5-phosphate. Reaction R02649. No gene is listed for this step.
3. N-Acetyl-L-glutamate 5-phosphate => N-Acetyl-L-glutamate 5-semialdehyde. Reaction R03443. No gene is listed for this step.
4. N-Acetyl-L-glutamate 5-semialdehyde => N-Acetylornithine. N-Acetylornithine + 2-Oxoglutarate <=> N-Acetyl-L-glutamate 5-semialdehyde + L-Glutamate (R02283, EC 2.6.1.11). Catalysed by acetylornithine/N-succinyldiaminopimelate aminotransferase: argD (LPC_3283).
5. N-Acetylornithine + Carbamoyl phosphate => N-Acetyl-L-citrulline. Reaction R07245. No gene is listed for this step.
6. N-Acetyl-L-citrulline => L-Citrulline. N-Acetyl-L-citrulline + H2O <=> Acetate + L-Citrulline (R09107, EC 3.5.1.16). Catalysed by acetylornithine deacetylase: argE (LPC_0629).
7. L-Citrulline + L-Aspartate => N-(L-Arginino)succinate. Reaction R01954 (argG), as in step 2 of module M00844.
8. N-(L-Arginino)succinate => L-Arginine + Fumarate. Reaction R01086 (argH), as in step 3 of module M00844.

Further reactions
N-Acetylornithine => L-Ornithine. N-Acetylornithine + H2O <=> Acetate + L-Ornithine (R00669, EC 3.5.1.16). Catalysed by acetylornithine deacetylase: argE.
L-Glutamate <=> Ammonia. L-Glutamate + NAD+ + H2O <=> 2-Oxoglutarate + Ammonia + NADH + H+ (R00243, EC 1.4.1.2). Catalysed by glutamate dehydrogenase: LPC_0322, LPC_1006.
L-Glutamate <=> Ammonia. L-Glutamate + NADP+ + H2O <=> 2-Oxoglutarate + Ammonia + NADPH + H+ (R00248, EC 1.4.1.4). Catalysed by glutamate dehydrogenase (NADP+): LPC_2234.
L-Glutamine => Ammonia. L-Glutamine + H2O <=> L-Glutamate + Ammonia (R00256, EC 3.5.1.2, 6.3.5.5). Catalysed by glutaminase: LPC_0319; carbamoyl-phosphate synthase large subunit: carB; carbamoyl-phosphate synthase small subunit: carA; phosphoribosylformylglycinamidine synthase subunit PurQ / glutaminase: purQ (LPC_1107).
2-Oxoglutarate => L-Glutamate. L-Aspartate + 2-Oxoglutarate <=> Oxaloacetate + L-Glutamate (R00355, EC 2.6.1.1). Catalysed by aspartate aminotransferase: aatA (LPC_0093), aspB (LPC_1936).

Modules complete in this genome
Arginine biosynthesis, ornithine => arginine (M00844)
